Pathway: Autoimmune thyroid disease - Nyctereutes procyonoides (raccoon dog)
KEGG pathway npo05320
Organism: Nyctereutes procyonoides (raccoon dog) (Eukaryotes > Animals > Mammals > Carnivora)
Derived from the reference map by orthology, which does not show that the pathway is active here.
Class: Human Diseases > Immune disease

[Interactions and regulation (reference wiring, genes placed by orthology)]
- CD80/CD86 activates CD28.
- 129512314 [MHC2] group (129512314 [MHC2], 129512546 [MHC2], 129512547 [MHC2], 129512797 [MHC2], 129512799 [MHC2], 129513026 [MHC2], 129513027 [MHC2], 129513028 [MHC2], 129513030 [MHC2]) activates 129514977 [TRAV].
- FASLG activates FAS.
- 129499223 [MHC1] group (129499223 [MHC1], 129512639 [MHC1], 129512971 [MHC1], 129513138 [MHC1], 129513147 [MHC1]) activates 129514977 [TRAV].
- CD40LG activates CD40.
- CD86 activates CD28.

[Genes]
- TPO (129511138): thyroid peroxidase [K00431; EC 1.11.1.8]
- 129499503: granzyme B-like [K01353; EC 3.4.21.79]
- CD40 (129521609): tumor necrosis factor receptor superfamily member 5 isoform X1 [K03160]
- CD40LG (129518821): CD40 ligand [K03161]
- TSHR (129496374): thyrotropin receptor isoform X1 [K04249]
- FASLG (129506047): tumor necrosis factor ligand superfamily member 6 [K04389]
- FAS (129508172): tumor necrosis factor receptor superfamily member 6 [K04390]
- TSHB (129501188): thyrotropin subunit beta [K05251]
- CD80 (129503626): T-lymphocyte activation antigen CD80 isoform X1 [K05412]
- CD86 (129503613): LOW QUALITY PROTEIN: T-lymphocyte activation antigen CD86 [K05413]
- 129494481: interferon alpha [K05414]
- 129494482: interferon alpha [K05414]
- 129494483: interferon alpha [K05414]
- 129494485: interferon alpha [K05414]
- 129494486: interferon alpha [K05414]
- 129494487: interferon alpha [K05414]
- 129494488: interferon alpha [K05414]
- 129494489: interferon alpha [K05414]
- 129494490: interferon alpha [K05414]
- 129494491: interferon alpha [K05414]
- 129494492: interferon alpha [K05414]
- 129494493: interferon alpha [K05414]
- 129494495: interferon alpha [K05414]
- 129494496: interferon alpha [K05414]
- 129494497: interferon alpha [K05414]
- 129494498: interferon alpha [K05414]
- 129494499: interferon alpha [K05414]
- 129494500: interferon alpha [K05414]
- 129494696: interferon alpha [K05414]
- 129494819: interferon alpha [K05414]
- 129495209: interferon alpha [K05414]
- 129495280: interferon alpha [K05414]
- 129495282: interferon alpha [K05414]
- IL5 (129494863): interleukin 5 [K05428]
- IL2 (129504325): LOW QUALITY PROTEIN: interleukin-2 [K05429]
- IL4 (129494903): interleukin 4 [K05430]
- IL10 (129505964): interleukin-10 [K05443]
- CD28 (129522995): T-cell-specific surface glycoprotein CD28 [K06470]
- CTLA4 (129522870): cytotoxic T-lymphocyte protein 4 isoform X1 [K06538]
- 129499223: class I histocompatibility antigen, Gogo-OKO alpha chain-like isoform X1 [K06751]
- 129512639: DLA class I histocompatibility antigen, A9/A9 alpha chain [K06751]
- 129512971: DLA class I histocompatibility antigen, A9/A9 alpha chain-like isoform X1 [K06751]
- 129513138: DLA class I histocompatibility antigen, A9/A9 alpha chain-like [K06751]
- 129513147: DLA class I histocompatibility antigen, A9/A9 alpha chain-like [K06751]
- 129512314: HLA class II histocompatibility antigen, DO beta chain [K06752]
- 129512546: HLA class II histocompatibility antigen, DM alpha chain isoform X1 [K06752]
- 129512547: HLA class II histocompatibility antigen, DM beta chain [K06752]
- 129512797: HLA class II histocompatibility antigen, DO alpha chain [K06752]
- 129512799: LOW QUALITY PROTEIN: RLA class II histocompatibility antigen, DP alpha-1 chain [K06752]
- 129513026: DLA class II histocompatibility antigen, DR-1 beta chain [K06752]
- 129513027: HLA class II histocompatibility antigen, DQ beta 1 chain-like [K06752]
- 129513028: SLA class II histocompatibility antigen, DQ haplotype D alpha chain-like [K06752]
- 129513030: HLA class II histocompatibility antigen, DR alpha chain [K06752]
- PRF1 (129509876): perforin-1 [K07818]
- CGA (129513092): glycoprotein hormones alpha chain [K08522]
- 129514977: T cell receptor alpha chain V region [K10784]
- TG (129502350): thyroglobulin [K10809]
